Cytokinins 7-N-glucoside biosynthesis

Organism: Daucus carota
Source: Plant Reactome R-DCA-1119292; GO: cytokinin biosynthetic process (GO:0009691)

Inferred computationally, by protein orthology, from the curated rice pathway; names of forms and residue numbers follow that pathway's proteins.

Part of: Hormone signaling, transport, and metabolism

Steps (the source gives no order):

(1) trans-zeatin+UDP-D-glucose->trans-zeatin-7-N-glucoside+UDP
Reaction: trans-zeatin + UDP-Glc → trans-zeatin-7-N-glucoside + UDP
Location: cytosol
Where:
  UDP-Glc = UDP-alpha-D-glucose(2-)

(2) dihydrozeatin+UDP-D-glucose->dihydrozeatin-7-N-dihydrozeatin+UDP
Reaction: dihydrozeatin + UDP-Glc → dihydrozeatin-7-N-dihydrozeatin + UDP
Location: cytosol

(3) isopentenyladenine+UDP-D-glucose->isopentenyladenine-7-N-glucoside+UDP
Reaction: isopentenyladenine + UDP-Glc → isopentenyladenine-7-N-glucoside + UDP
Location: cytosol
Where:
  isopentenyladenine = N(6)-dimethylallyladenine

(4) benzyladenine+UDP-D-glucose->benzyladenine-7-N-glucoside+UDP
Reaction: benzyladenine + UDP-Glc → benzyladenine-7-N-glucoside + UDP
Location: cytosol
Where:
  benzyladenine = N-benzyladenine

(5) kinetin+UDP-D-glucose->kinetin-7-N-glucoside+UDP
Reaction: kinetin + UDP-Glc → kinetin-7-N-glucoside + UDP
Location: cytosol

(6) cis-zeatin+UDP-D-glucose->cis-zeatin-7-N-glucoside+UDP
Reaction: cis-zeatin + UDP-Glc → cis-zeatin-7-N-glucoside + UDP
Location: cytosol
Enzyme or catalyst: UDP glucosyltransferase, hexosyltransferase activity (EC 2.4.1)
Where:
  UDP glucosyltransferase = any of Homologues of cytokinin-N-glucosyltransferase (LOC_OS07G13800.1), Homologues of cytokinin-N-glucosyltransferase 1 (LOC_OS03G60960.1), Homologues of UDP-glucoronosyl and UDP-glucosyl transferase domain containing protein (LOC_OS07G13770.1)
  Homologues of cytokinin-N-glucosyltransferase (LOC_OS07G13800.1) = any of DCAR_018934, LOC108207467, LOC108206580, LOC108195876
  Homologues of cytokinin-N-glucosyltransferase 1 (LOC_OS03G60960.1) = any of LOC108195876, LOC108209872, LOC108207467, LOC108206580, DCAR_005921, DCAR_018934
  Homologues of UDP-glucoronosyl and UDP-glucosyl transferase domain containing protein (LOC_OS07G13770.1) = any of LOC108195876, LOC108207467, LOC108206580, DCAR_005921, DCAR_018934

(7) trans-zeatin-O-glucoside+UDP-D-glucose->trans-zeatin-O-glucoside-7-N-glucoside+UDP
Reaction: trans-zeatin-O-glucoside + UDP-Glc → trans-zeatin-O-glucoside-7-N-glucoside + UDP
Location: cytosol

Members (6): DCAR_005921, DCAR_018934, LOC108195876, LOC108206580, LOC108207467, LOC108209872